Regulation of TP53 Expression and Degradation

Organism: Gallus gallus
Source: Reactome R-GGA-6806003; GO: regulation of signal transduction by p53 class mediator (GO:1901796)

Inferred computationally, by protein orthology, from the curated human pathway; names of forms and residue numbers follow that pathway's proteins.

Part of: Regulation of TP53 Activity
Child pathways:
- Regulation of TP53 Degradation

Evidence (PubMed): 19250907, 17121812, 21814038, 11923872, 9529249, 17499002, 21986495, 12654245, 19293287, 11883935, 23303139, 15103385, 15563468, 7878469, 8319905, 16213212

Participating genes (sub-pathways included) (21): AKT1, ATM, CCNA1, CCNA2, CDK1, CDK2, CHEK2, DAXX, MAPKAP1, MDM2, MDM4, MLST8, MTOR, PDPK1, PRR5, RICTOR, RPS27A, SGK1, UBA52, USP2, USP7